Organism: Physcomitrium patens
Source: MapMan bin assignment (PLAZA 5.0)

Clade A (2):
- LOC112288133 (protein phosphatase 2C 51)
- LOC112284218 (protein phosphatase 2C 51)

Clade J (1):
LOC112293620

Clade C (5):
- LOC112285785 (putative protein phosphatase 2C 4)
- LOC112287029 (putative protein phosphatase 2C 40)
- LOC112292419 (putative protein phosphatase 2C 40)
- Pp3c3_31080
- Pp3c3_31091

Clade D (5):
- LOC112274887 (putative protein phosphatase 2C 46)
- LOC112284590 (putative protein phosphatase 2C 79)
- LOC112288665 (putative protein phosphatase 2C 28)
- LOC112294929 (putative protein phosphatase 2C 46)
- LOC112296147 (putative protein phosphatase 2C 46)

Clade E (4):
LOC112278800, LOC112291697, LOC112291698, Pp3c17_17850

Clade F (7):
LOC112295299, LOC112280523, LOC112294045, LOC112282962, LOC112284839, LOC112274707, LOC112278520

Clade G (4):
- LOC112275875 (putative protein phosphatase 2C 57)
- LOC112277464 (putative protein phosphatase 2C 57)
- LOC112285461 (putative protein phosphatase 2C 57)
- Pp3c6_3580

Clade H (7):
LOC112279160, LOC112279393, LOC112286481, LOC112288432, LOC112288999, LOC112290835, Pp3c7_19410

Clade I (3):
LOC112280459, LOC112281285, LOC112290880

MapMan bin: Protein modification > phosphorylation > protein serine/threonine phosphatase superfamily > PPM/PP2C Mn/Mg-dependent phosphatase families
Identifier: 18.4.25.2
Parent bin: Protein modification > phosphorylation > protein serine/threonine phosphatase superfamily
Child terms with annotated genes: Protein modification > phosphorylation > protein serine/threonine phosphatase superfamily > PPM/PP2C Mn/Mg-dependent phosphatase families > clade A phosphatase (2); Protein modification > phosphorylation > protein serine/threonine phosphatase superfamily > PPM/PP2C Mn/Mg-dependent phosphatase families > clade J phosphatase (1); Protein modification > phosphorylation > protein serine/threonine phosphatase superfamily > PPM/PP2C Mn/Mg-dependent phosphatase families > clade C phosphatase (5); Protein modification > phosphorylation > protein serine/threonine phosphatase superfamily > PPM/PP2C Mn/Mg-dependent phosphatase families > clade D phosphatase (5); Protein modification > phosphorylation > protein serine/threonine phosphatase superfamily > PPM/PP2C Mn/Mg-dependent phosphatase families > clade E phosphatase (4); Protein modification > phosphorylation > protein serine/threonine phosphatase superfamily > PPM/PP2C Mn/Mg-dependent phosphatase families > clade F phosphatase (7); Protein modification > phosphorylation > protein serine/threonine phosphatase superfamily > PPM/PP2C Mn/Mg-dependent phosphatase families > clade G phosphatase (DBP) (4); Protein modification > phosphorylation > protein serine/threonine phosphatase superfamily > PPM/PP2C Mn/Mg-dependent phosphatase families > clade H phosphatase (7); Protein modification > phosphorylation > protein serine/threonine phosphatase superfamily > PPM/PP2C Mn/Mg-dependent phosphatase families > clade I phosphatase (3)
